Alpha-ribazole biosynthesis in Neorhizobium alkalisoli

Class: Nucleoside biosynthesis. Proteins placed by automatic annotation (unreviewed entries).

Sub-pathway: alpha-ribazole from 5,6-dimethylbenzimidazole
Step 1 of 2: nicotinate-nucleotide--dimethylbenzimidazole phosphoribosyltransferase (EC 2.4.2.21). Genes: cobT (FHW37_107132, A0A561QHB6)
  5,6-dimethylbenzimidazole + nicotinate beta-D-ribonucleotide = alpha-ribazole 5'-phosphate + nicotinate + H(+) [RHEA:11196]
